Organism: Salvia bowleyana
Source: MapMan bin assignment (PLAZA 5.0)

Bifunctional ketoglutarate reductase and saccharopine dehydrogenase (1):
SalBow6G6057

Piperideine-6-carboxylate dehydrogenase (2):
SalBow6G2826, SalBow6G5793

D-2-hydroxyglutarate synthase (2):
SalBow2G1790, SalBow2G2061

D-2-hydroxyglutarate dehydrogenase (1):
SalBow8G2913

MapMan bin: Amino acid metabolism > degradation > lysine
Identifier: 4.2.4
Parent bin: Amino acid metabolism > degradation
Child terms with annotated genes: Amino acid metabolism > degradation > lysine > bifunctional lysine ketoglutarate reductase and saccharopine dehydrogenase (1); Amino acid metabolism > degradation > lysine > piperideine-6-carboxylate dehydrogenase (2); Amino acid metabolism > degradation > lysine > D-2-hydroxyglutarate synthase (2); Amino acid metabolism > degradation > lysine > D-2-hydroxyglutarate dehydrogenase (1)
